Galactosylcyclitol biosynthesis

Organism: Ipomoea triloba
Source: Plant Reactome R-ITR-1119341; GO: carbohydrate derivative biosynthetic process (GO:1901137)

Inferred computationally, by protein orthology, from the curated rice pathway; names of forms and residue numbers follow that pathway's proteins.

Parent pathway: Secondary metabolism

Steps (the source gives no order):

1. D-ononitol+galactinol->D-galactosylononitol+myo-inositol
Reaction: D-ononitol + galactinol → D-galactosylononitol + myo-inositol
Takes place in: cytosol
Where:
  galactinol = alpha-D-galactosyl-(1->3)-1D-myo-inositol

2. D-pinitol+galactinol->galactopinitol A+myo-inositol
Reaction: D-pinitol + galactinol → galactopinitol A + myo-inositol
Takes place in: cytosol
Enzyme or catalyst: galactosyltransferase family, hexosyltransferase activity (EC 2.4.1)
Where:
  galactosyltransferase family = any of LOC116025493, Homologues of galactosyltransferase (LOC_OS02G35870.1), Homologues of galactosyltransferase family protein (LOC_OS08G03670.1)
  Homologues of galactosyltransferase (LOC_OS02G35870.1) = any of LOC116002674, LOC115998056, LOC116014222
  Homologues of galactosyltransferase family protein (LOC_OS08G03670.1) = any of LOC116031545, LOC116025686

Members (6): LOC115998056, LOC116002674, LOC116014222, LOC116025493, LOC116025686, LOC116031545